A KEGG organism pathway
Organism: Hylemonella gracilis (Prokaryotes > Bacteria > Betaproteobacteria > Hylemonella)
Genes are placed on KEGG's reference pathway by orthology. The organism may not use every step.

## Interactions and regulation (reference wiring, genes placed by orthology)
Key: -> activation, -| inhibition, => induced expression, =| repressed expression, --- binding, -+- dissociation, ..> indirect effect, -/- lost interaction, ... state change.
DW355_00230 [fhaB]/DW355_11595 [fhaB] is linked to Glycolipid (relation type not given)

## Genes
DW355_07275: channel protein TolC [K12340]
DW355_00230: filamentous hemagglutinin N-terminal domain-containing protein [K15125]
DW355_11595: filamentous hemagglutinin N-terminal domain-containing protein [K15125]

The pathway described above: Pertussis - Hylemonella gracilis
KEGG pathway hgr05133
Class: Human Diseases > Infectious disease: bacterial

Pertussis, also known as whooping cough, is an acute respiratory infectious disease caused by a bacteria called Bordetella Pertussis. The characteristic symptoms are paroxysmal cough, inspiratory wheezing and post-tussive vomiting. Following the inhalation of respiratory secretions from an infected individual, bacteria enter the upper respiratory tract and adhere to epithelial cells. Several adhesion factors have been implicated: the filamentous hemagglutinin (FHA), fimbriae, and pertactin (Prn). Pertussis toxin (Ptx) and adenylate cyclase toxin (ACT) have been identified so far as major protein toxins of B. pertussis. PTX is a hexameric AB5-type exotoxin. Catalytic A subunit catalyzes the ADP-ribosylation of the Gi subunits of the heterotrimeric G protein, then inhibits multiple downstream pathways. ACT is able to penetrate the cytoplasmic membrane of host cells and becomes activated through the cleavage and the binding of calmodulin (CaM). Activated ACT converts ATP to cyclic AMP and subverts cellular signaling pathways.
